# A6JCG9
Organism: Rattus norvegicus (translated from human by orthology)
Identifier: A6JCG9

Regulation collected from pathway and interaction resources:
- Signalling regulators without a cited paper, each activates A6JCG9: Cdc42 [KEGG]
- A0A0G2JSI8 regulates transcription of A6JCG9 [HTRIdb; PMID 20610535]
- Foxp3 regulates transcription of A6JCG9 [HTRIdb; PMID 20554955]